Organism: Planobispora rosea. Proteins placed by automatic annotation (unreviewed entries).

Sub-pathway: 1,4-dihydroxy-2-naphthoate from chorismate
Step 2 of 7: 2-succinyl-5-enolpyruvyl-6-hydroxy-3-cyclohexene-1-carboxylic-acid synthase (EC 2.2.1.9). Genes: menD (Pro02_45810, A0A8J3SAA4)
  isochorismate + 2-oxoglutarate + H(+) = 5-enolpyruvoyl-6-hydroxy-2-succinyl-cyclohex-3-ene-1-carboxylate + CO2 [RHEA:25593]
Step 4 of 7: o-succinylbenzoate synthase (EC 4.2.1.113). Genes: menC_2 (Pro02_45800, A0A8J3S5B0)
  (1R,6R)-6-hydroxy-2-succinyl-cyclohexa-2,4-diene-1-carboxylate = 2-succinylbenzoate + H2O [RHEA:10196]
Step 6 of 7: 1,4-dihydroxy-2-naphthoyl-CoA synthase (EC 4.1.3.36). Genes: menB (Pro02_03260, A0A8J3WAI7)
  2-succinylbenzoyl-CoA + H(+) = 1,4-dihydroxy-2-naphthoyl-CoA + H2O [RHEA:26562]

Not placed at a step:
Other members. Genes: menC_3 (Pro02_47040, A0A8J3WFW8)

Pathway: 1,4-dihydroxy-2-naphthoate biosynthesis (quinol/quinone metabolism) in Planobispora rosea.
